Bacterial cellulose biosynthesis in Buttiauxella brennerae ATCC 51605

Class: Glycan metabolism. Proteins placed by automatic annotation (unreviewed entries).

Member: cellulose synthase (UDP-forming) (EC 2.4.1.12). Genes: M975_3711 (A0A1B7II16)
  [(1->4)-beta-D-glucosyl](n) + UDP-alpha-D-glucose = [(1->4)-beta-D-glucosyl](n+1) + UDP + H(+) [RHEA:19929]
Member: diguanylate cyclase (EC 2.7.7.65). Genes: M975_2198 (A0A1B7IPB8)
  2 GTP = 3',3'-c-di-GMP + 2 diphosphate [RHEA:24898]
Other members. Genes: M975_3709 (A0A1B7II09), M975_3710 (A0A1B7II46)
